FMN biosynthesis in Nestor notabilis

Class: Cofactor biosynthesis. Proteins placed by automatic annotation (unreviewed entries).

Sub-pathway: FMN from riboflavin (ATP route)
Step 1 of 1: riboflavin kinase (EC 2.7.1.26). Genes: N333_04134 (A0A091SLT4)
  riboflavin + ATP = FMN + ADP + H(+) [RHEA:14357]

Not placed at a step:
Other members. Genes: N333_08909 (A0A091SD83)
